TGF-beta signaling pathway - Penaeus chinensis (fleshy prawn)
KEGG pathway pchn04350
Organism: Penaeus chinensis (fleshy prawn) (Eukaryotes > Animals > other Arthropods > Crustaceans)
Projected from a reference pathway through KEGG orthologs, so not all of it need apply to this organism.
Class: Environmental Information Processing > Signal transduction

Interactions and regulation (reference wiring, genes placed by orthology)
- 125036360 [BMP2]/125045300 [BMP2] activates tkv/sax.
- tkv/sax activates 125041155 [SMAD1] by phosphorylation.
- tkv/sax binds 125027029 [BMPR2]/125033272 [ACVR2A] and 125038078 [NEO1].
- 125048027 [INHBB] activates tkv/sax.
- 125040206 [RGMB] binds tkv/sax.
- 125041155 [SMAD1] activates Med.
- 125046694 [NBL1] inhibits 125036360 [BMP2] group (125036360 [BMP2], 125045300 [BMP2], 125026295 [BMP7], 125048322 [BMP7], 125036302 [GDF5]).
- 125036360 [BMP2] group activates 125027029 [BMPR2].
- 125044075 [CHRD] inhibits 125036360 [BMP2] group.
- 125028939 [BAMBI]/125043964 [BAMBI] inhibits tkv/sax.
- The complex of Med + 125041155 [SMAD1] induces expression of 125028928 [ID1] group (125028928 [ID1], 125028595 [EMC], 125028640 [EMC], 125028641 [EMC], 125047495 [EMC], 125047664 [EMC]).
- rl inhibits 125041155 [SMAD1] and Smox.
- Smox activates Med.
- 125030370 [TMEM53]/125031233 [TMEM53]/125041662 [TMEM53] inhibits 125041155 [SMAD1].
- 125033996 [LEMD3] inhibits 125041155 [SMAD1] and Smox.
- 125028939 [BAMBI]/125043964 [BAMBI] inhibits 125047025 [TGFBR1].
- 125047025 [TGFBR1] activates Smox by phosphorylation.
- Dad inhibits Smox and 125041155 [SMAD1].
- Dad binds Smurf.
- Smurf inhibits 125047025 [TGFBR1].
- Sara dissociates from Smox.
- The complex of Med + Smox activates the complex of Dp + 125045006 [E2F4_5] + 125026609 [RBL1].
- The complex of Dp + 125045006 [E2F4_5] + 125026609 [RBL1] represses expression of 125032130 [MYC].
- The complex of SkpA + Cul1 + Roc1a inhibits Smox.
- Snoo binds the complex of 125026244 [NCOR1] + HDAC1 + Sin3A.
- The complex of Snoo + 125026244 [NCOR1] + HDAC1 + Sin3A inhibits Med.
- 125028575 [TGIF1] inhibits Smox.
- 125036055 [FST]/125047510 [FST] inhibits 125048027 [INHBB].
- 125048027 [INHBB] activates 125033272 [ACVR2A].
- 125028939 [BAMBI]/125043964 [BAMBI] inhibits sax.
- sax activates Smox by phosphorylation.
- Rho1 activates 125027908 [ROCK1].
- Pp2A-29B/125043877 [PPP2C] activates 125033386 [RPS6KB] by dephosphorylation.
- The complex of Med + Smox induces expression of Ptx1.

Genes
- 125044075: LOW QUALITY PROTEIN: dorsal-ventral patterning protein Sog-like [K04657]
- 125046694: uncharacterized protein LOC125046694 [K19558]
- 125036055: follistatin-like [K04661]
- 125047510: follistatin-like [K04661]
- 125036360: bone morphogenetic protein 2-like isoform X1 [K21283]
- 125045300: bone morphogenetic protein 7-like [K21283]
- 125048027: inhibin beta B chain-like [K22687]
- 125026295: protein dbl-1-like isoform X1 [K16621]
- 125048322: protein 60A-like [K16621]
- 125036302: bone morphogenetic protein 2-like [K04664]
- 125028674: uncharacterized protein LOC125028674 [K23377]
- 125031226: thrombospondin type-1 domain-containing protein 4-like [K23377]
- tkv (125025212): bone morphogenetic protein receptor type-1B-like [K13578; EC 2.7.11.30]
- sax (125030011): activin receptor type-1-like [K04675; EC 2.7.11.30]
- 125027029: uncharacterized protein LOC125027029 [K04671; EC 2.7.11.30]
- 125033272: activin receptor type-2A-like [K04670; EC 2.7.11.30]
- 125038078: LOW QUALITY PROTEIN: neogenin-like [K06766]
- 125040206: repulsive guidance molecule B-like [K06847]
- 125047025: TGF-beta receptor type-1-like isoform X1 [K04674; EC 2.7.11.30]
- 125028939: uncharacterized protein LOC125028939 [K10162]
- 125043964: uncharacterized protein LOC125043964 [K10162]
- 125041155: protein mothers against dpp-like [K04676]
- Smox (125025073): mothers against decapentaplegic homolog 3-like [K23605]
- Med (125034132): mothers against decapentaplegic homolog 4-like isoform X1 [K04501]
- Dad (125025137): mothers against decapentaplegic homolog 6-like [K04677]
- Smurf (125029165): E3 ubiquitin-protein ligase SMURF1-like isoform X1 [K04678; EC 2.3.2.26]
- Sara (125046140): zinc finger FYVE domain-containing protein 9-like isoform X1 [K04679]
- Roc1a (125046917): RING-box protein 1A [K03868; EC 2.3.2.32]
- Cul1 (125040226): cullin-1-like [K03347]
- SkpA (125043588): S-phase kinase-associated protein 1 isoform X1 [K03094]
- rl (125044393): mitogen-activated protein kinase 1-like [K04371; EC 2.7.11.24]
- 125030370: transmembrane protein 53-like [K28359]
- 125031233: uncharacterized protein LOC125031233 isoform X1 [K28359]
- 125041662: transmembrane protein 53-B-like [K28359]
- 125033996: uncharacterized protein LOC125033996 [K19410]
- Rho1 (125045750): ras-like GTP-binding protein Rho1 isoform X1 [K04513]
- 125027908: rho-associated protein kinase 1-like isoform X1 [K04514; EC 2.7.11.39]
- Pp2A-29B (125042388): serine/threonine-protein phosphatase 2A 65 kDa regulatory subunit A alpha isoform-like isoform X1 [K03456]
- 125043877: serine/threonine-protein phosphatase 2A catalytic subunit beta isoform-like [K04382; EC 3.1.3.16]
- 125033386: ribosomal protein S6 kinase beta-1-like [K04688; EC 2.7.11.1]
- 125028928: DNA-binding protein inhibitor ID-1-like [K04680]
- 125028595: uncharacterized protein LOC125028595 [K17696]
- 125028640: uncharacterized protein LOC125028640 [K17696]
- 125028641: RNA-binding protein EWS-like [K17696]
- 125047495: protein extra-macrochaetae-like [K17696]
- 125047664: uncharacterized protein LOC125047664 [K17696]
- 125026609: retinoblastoma-like protein 1 isoform X1 [K04681]
- 125045006: transcription factor E2F4-like [K04682]
- Dp (125028544): transcription factor Dp-1-like isoform X1 [K04683]
- nej (125047701): histone lysine acetyltransferase CREBBP-like isoform X1 [K04498; EC 2.3.1.48]
- Snoo (125042629): ski oncogene-like isoform X1 [K26503]
- Sin3A (125046216): paired amphipathic helix protein Sin3a-like isoform X1 [K11644]
- HDAC1 (125035161): probable histone deacetylase 1-B [K06067; EC 3.5.1.98]
- 125026244: uncharacterized protein LOC125026244 [K04650]
- 125028575: homeobox protein TGIF2-like isoform X1 [K19383]
- 125032130: putative protein TPRXL [K04377]
- Ptx1 (125029967): pituitary homeobox 3-like [K04686]
